Riboflavin biosynthesis in Kitasatospora cineracea

Class: Cofactor biosynthesis. Proteins placed by automatic annotation (unreviewed entries).

Sub-pathway: 2-hydroxy-3-oxobutyl phosphate from D-ribulose 5-phosphate
Step 1 of 1: 3,4-dihydroxy-2-butanone-4-phosphate synthase (EC 4.1.99.12); GTP cyclohydrolase II (EC 3.5.4.25). Genes: ribBA (EDD38_4406, A0A3N4RYJ8)
  D-ribulose 5-phosphate = (2S)-2-hydroxy-3-oxobutyl phosphate + formate + H(+) [RHEA:18457]
  GTP + 4 H2O = 2,5-diamino-6-hydroxy-4-(5-phosphoribosylamino)-pyrimidine + formate + 2 phosphate + 3 H(+) [RHEA:23704]

Sub-pathway: 5-amino-6-(D-ribitylamino)uracil from GTP
Step 1 of 4: GTP cyclohydrolase II (EC 3.5.4.25). Genes: ribA (EDD38_6268, A0A3N4R6S6), EDD38_2345 (A0A3N4RTH0)
  GTP + 4 H2O = 2,5-diamino-6-hydroxy-4-(5-phosphoribosylamino)-pyrimidine + formate + 2 phosphate + 3 H(+) [RHEA:23704]
Step 2 of 4: diaminohydroxyphosphoribosylaminopyrimidine deaminase (EC 3.5.4.26); 5-amino-6-(5-phosphoribosylamino)uracil reductase (EC 1.1.1.193). Genes: EDD38_2347 (A0A3N4RZT5)
  2,5-diamino-6-hydroxy-4-(5-phosphoribosylamino)-pyrimidine + H2O + H(+) = 5-amino-6-(5-phospho-D-ribosylamino)uracil + NH4(+) [RHEA:21868]
  5-amino-6-(5-phospho-D-ribitylamino)uracil + NADP(+) = 5-amino-6-(5-phospho-D-ribosylamino)uracil + NADPH + H(+) [RHEA:17845]

Sub-pathway: riboflavin from 2-hydroxy-3-oxobutyl phosphate and 5-amino-6-(D-ribitylamino)uracil
Step 1 of 2: 6,7-dimethyl-8-ribityllumazine synthase (EC 2.5.1.78). Genes: ribH (EDD38_4407, A0A3N4SBL6)
  (2S)-2-hydroxy-3-oxobutyl phosphate + 5-amino-6-(D-ribitylamino)uracil = 6,7-dimethyl-8-(1-D-ribityl)lumazine + phosphate + 2 H2O + H(+) [RHEA:26152]
